Organism: Lotus japonicus
Source: MapMan bin assignment (MapMan store resource 543)

Genes assigned to this bin (1):
- lotjagi1g1v0529900

MapMan bin: Protein homeostasis > ubiquitin-proteasome system > ubiquitin-fold protein conjugation > URM conjugation > ubiquitin-fold protein (URM1)
Identifier: 19.2.2.7.1
Parent bin: Protein homeostasis > ubiquitin-proteasome system > ubiquitin-fold protein conjugation > URM conjugation
